Organism: Paraburkholderia lycopersici. Proteins placed by automatic annotation (unreviewed entries).

Sub-pathway: 5-aminolevulinate from L-glutamyl-tRNA(Glu)
Step 1 of 2: glutamyl-tRNA reductase (EC 1.2.1.70). Genes: hemA (SAMN05421548_14122, A0A1G7BTL6)
  (S)-4-amino-5-oxopentanoate + tRNA(Glu) + NADP(+) = L-glutamyl-tRNA(Glu) + NADPH + H(+) [RHEA:12344]
Step 2 of 2: glutamate-1-semialdehyde 2,1-aminomutase (EC 5.4.3.8). Genes: hemL (SAMN05421548_10555, A0A1G6K0K2)
  (S)-4-amino-5-oxopentanoate = 5-aminolevulinate [RHEA:14265]

Sub-pathway: coproporphyrinogen-III from 5-aminolevulinate
Step 1 of 4: porphobilinogen synthase (EC 4.2.1.24). Genes: SAMN05421548_12772 (A0A1G6YCF4)
  2 5-aminolevulinate = porphobilinogen + 2 H2O + H(+) [RHEA:24064]
Step 2 of 4: hydroxymethylbilane synthase (EC 2.5.1.61). Genes: hemC (SAMN05421548_109153, A0A1G6NTB8)
  4 porphobilinogen + H2O = hydroxymethylbilane + 4 NH4(+) [RHEA:13185]
Step 4 of 4: uroporphyrinogen decarboxylase (EC 4.1.1.37). Genes: hemE (SAMN05421548_11897, A0A1G6U7A1)
  uroporphyrinogen III + 4 H(+) = coproporphyrinogen III + 4 CO2 [RHEA:19865]

Sub-pathway: protoporphyrinogen-IX from coproporphyrinogen-III (AdoMet route)
Step 1 of 1: coproporphyrinogen dehydrogenase (EC 1.3.98.3). Genes: SAMN05421548_10578 (A0A1G6K313)
  coproporphyrinogen III + 2 S-adenosyl-L-methionine = protoporphyrinogen IX + 2 5'-deoxyadenosine + 2 L-methionine + 2 CO2 [RHEA:15425]

Sub-pathway: protoporphyrinogen-IX from coproporphyrinogen-III (O2 route)
Step 1 of 1: coproporphyrinogen oxidase (EC 1.3.3.3). Genes: hemF (SAMN05421548_11479, A0A1G6RYM6)
  coproporphyrinogen III + O2 + 2 H(+) = protoporphyrinogen IX + 2 CO2 + 2 H2O [RHEA:18257]

Sub-pathway: protoporphyrin-IX from protoporphyrinogen-IX
Step 1 of 1. Genes: SAMN05421548_101205 (A0A1G6GQY4)
  protoporphyrinogen IX + 3 A = protoporphyrin IX + 3 AH2 [RHEA:62000]

Pathway: protoporphyrin-IX biosynthesis (porphyrin-containing compound metabolism) in Paraburkholderia lycopersici.
